Organism: Sanguibacter keddieii DSM 10542. Proteins placed by automatic annotation (unreviewed entries).

Other members. Genes: lspA (Sked_22710, D1BIK9)

Pathway: lipoprotein biosynthesis (signal peptide cleavage) (protein modification) in Sanguibacter keddieii DSM 10542.
